# External stimuli response > light > red/far red light > substrate adaptor module of CUL4-DDB1 ubiquitin ligase complex

Organism: Glycine max
Source: MapMan bin assignment (PLAZA 5.0)

External stimuli response > light > red/far red light > substrate adaptor module of CUL4-DDB1 ubiquitin ligase complex > component COP1 (2):
LOC100788171, LOC100813745

External stimuli response > light > red/far red light > substrate adaptor module of CUL4-DDB1 ubiquitin ligase complex > regulator component SPA (6):
- LOC100813452 (protein SPA1-RELATED 2)
- LOC100784300 (protein SPA1-RELATED 2)
- LOC100778303 (protein SPA1-RELATED 2)
- LOC100802144 (protein SUPPRESSOR OF PHYA-105 1)
- LOC100776980 (protein SPA1-RELATED 2)
- LOC100799267 (protein SUPPRESSOR OF PHYA-105 1)

Identifier: 26.1.1.3
Parent bin: External stimuli response > light > red/far red light
Child terms with annotated genes: External stimuli response > light > red/far red light > substrate adaptor module of CUL4-DDB1 ubiquitin ligase complex > component COP1 (2); External stimuli response > light > red/far red light > substrate adaptor module of CUL4-DDB1 ubiquitin ligase complex > regulator component SPA (6)
